Proline degradation in Halarcobacter anaerophilus DSM 24636

Genome GCF_006459125.1 (Campylobacterota); 2 of 2 orthologous groups present.

- AdhE, Succinate-semialdehyde dehydrogenase (COG1012; EC 1.2.1.16): AANAER_RS06275 (WP_129082664.1, 485 aa), AANAER_RS08050 (WP_129081748.1, 527 aa), AANAER_RS10515 (WP_228711122.1, 1183 aa), AANAER_RS10925 (WP_129082199.1, 451 aa), AANAER_RS12710 (WP_129081954.1, 464 aa), AANAER_RS13035 (WP_044417167.1, 501 aa)
  (1) succinate semialdehyde + NADP(+) + H2O = succinate + NADPH + 2 H(+). (2) succinate semialdehyde + NAD(+) + H2O = succinate + NADH + 2 H(+)
- PutA, Proline dehydrogenase (COG0506; EC 1.5.5.2): AANAER_RS10515 (WP_228711122.1, 1183 aa)
  L-proline + a quinone = (S)-1-pyrroline-5-carboxylate + a quinol + H(+)
